Pathway: Pathogenic Escherichia coli infection - Klebsiella ornithinolytica S12
KEGG pathway ron05130
Organism: Klebsiella ornithinolytica S12 (Prokaryotes > Bacteria > Enterobacteria > Klebsiella)
The steps and any description are KEGG's general ones. This genome's genes are matched to them by orthology.
Class: Human Diseases > Infectious disease: bacterial

Enteropathogenic E. coli (EPEC) and enterohemorrhagic E. coli (EHEC) are closely related pathogenic strains of Escherichia coli. The hallmark of EPEC/EHEC infections is induction of attaching and effacing (A/E) lesions that damage intestinal epithelial cells. The capacity to form A/E lesions is encoded mainly by the locus of enterocyte effacement (LEE) pathogenicity island. Tir, Map, EspF, EspG are known LEE-encoded effector proteins secreted via the type III secretion system, which is also LEE-encoded, into the host cell. EPEC and EHEC Tir's link the extracellular bacterium to the cell cytoskeleton. Map and EspF are involved in mitochondrion membrane permeabilization. EspG interacts with tubulins and stimulates microtubule destabilization. LEE-encoded adhesin or intimin (Eae) is exported via the general secretory pathway to the periplasm, where it is inserted into the outer membrane. In addition to Tir, two potential host cell-carried intimin receptors, beta1 integrin (ITGB1) and nucleolin (NCL), have so far been identified. The distinguishing feature of EHEC is the elaboration of Shiga-like toxin (Stx). Stx cleaves ribosomal RNA, thereby disrupting protein synthesis and killing the intoxicated epithelial or endothelial cells.

Genes:
* TE10_12115: glyceraldehyde-3-phosphate dehydrogenase [K00134; EC 1.2.1.12]
* TE10_13145: glyceraldehyde-3-phosphate dehydrogenase [K00134; EC 1.2.1.12]
* TE10_15300: glyceraldehyde-3-phosphate dehydrogenase [K00134; EC 1.2.1.12]
